A KEGG organism pathway
Organism: Levilactobacillus brevis ATCC 367 (Prokaryotes > Bacteria > Bacilli > Levilactobacillus)
Projected from a reference pathway through KEGG orthologs, so not all of it need apply to this organism.

[Reaction sequence 1]
Step 1: D-Glucuronate <=> D-Fructuronate (R01482, EC 5.3.1.12). Catalysed by glucuronate isomerase: LVIS_0135, LVIS_0150.
Step 2: D-Fructuronate <=> D-Mannonate. D-Mannonate + NAD+ <=> D-Fructuronate + NADH + H+ (R02454, EC 1.1.1.57). Catalysed by fructuronate reductase: LVIS_0139.
Step 3: D-Mannonate <=> 2-Dehydro-3-deoxy-D-gluconate. D-Mannonate <=> 2-Dehydro-3-deoxy-D-gluconate + H2O (R05606, EC 4.2.1.8). Catalysed by mannonate dehydratase: LVIS_0146.
Step 4: 2-Dehydro-3-deoxy-D-gluconate <=> 2-Dehydro-3-deoxy-6-phospho-D-gluconate. ATP + 2-Dehydro-3-deoxy-D-gluconate <=> ADP + 2-Dehydro-3-deoxy-6-phospho-D-gluconate (R01541, EC 2.7.1.45). Catalysed by 2-dehydro-3-deoxygluconokinase: LVIS_0128, LVIS_0325, LVIS_0441.
Step 5: 2-Dehydro-3-deoxy-6-phospho-D-gluconate <=> Pyruvate + D-Glyceraldehyde 3-phosphate. 2-Dehydro-3-deoxy-6-phospho-D-gluconate <=> D-Glyceraldehyde 3-phosphate + Pyruvate (R05605, EC 4.1.2.14). Catalysed by 2-dehydro-3-deoxyphosphogluconate aldolase / (4S)-4-hydroxy-2-oxoglutarate aldolase: LVIS_0324.

[Further reactions]
  beta-D-Glucuronoside => D-Glucuronate. H2O + beta-D-Glucuronoside <=> D-Glucuronate + Alcohol (R01478, EC 3.2.1.31). Catalysed by beta-glucuronidase: LVIS_0138.
  D-Xylulose <=> D-Xylulose 5-phosphate. ATP + D-Xylulose <=> ADP + D-Xylulose 5-phosphate (R01639, EC 2.7.1.17). Catalysed by xylulokinase: LVIS_0184.
  D-Glucose 1-phosphate => UDP-glucose. UTP + D-Glucose 1-phosphate <=> Diphosphate + UDP-glucose (R00289, EC 2.7.7.9). Catalysed by UTP--glucose-1-phosphate uridylyltransferase: LVIS_0644.
  D-Galacturonate <=> D-Tagaturonate (R01983, EC 5.3.1.12). Catalysed by glucuronate isomerase: LVIS_0135, LVIS_0150.
  D-Xylose <=> D-Xylulose (R01432, EC 5.3.1.5). Catalysed by xylose isomerase: LVIS_0183.
  5-Dehydro-4-deoxy-D-glucuronate <=> (4S)-4,6-Dihydroxy-2,5-dioxohexanoate (R04383, EC 5.3.1.17). Catalysed by 4-deoxy-L-threo-5-hexosulose-uronate ketol-isomerase: LVIS_0127.
  2-Dehydro-3-deoxy-D-gluconate <=> (4S)-4,6-Dihydroxy-2,5-dioxohexanoate. 2-Dehydro-3-deoxy-D-gluconate + NAD+ <=> (4S)-4,6-Dihydroxy-2,5-dioxohexanoate + NADH + H+ (R01542, EC 1.1.1.127). Catalysed by 2-dehydro-3-deoxy-D-gluconate 5-dehydrogenase: LVIS_0108, LVIS_0326.
  D-Tagaturonate <=> D-Fructuronate (R11624, EC 5.1.2.7). Catalysed by tagaturonate epimerase: LVIS_0149.
  D-Ribulose 5-phosphate <=> D-Xylulose 5-phosphate (R01529, EC 5.1.3.1). Catalysed by ribulose-phosphate 3-epimerase: LVIS_0960.
  L-Arabinose <=> L-Ribulose (R01761, EC 5.3.1.4). Catalysed by L-arabinose isomerase: LVIS_1740.
  L-Ribulose 5-phosphate <=> D-Xylulose 5-phosphate (R05850, EC 5.1.3.4). Catalysed by L-ribulose-5-phosphate 4-epimerase: LVIS_1741.

This pathway is Pentose and glucuronate interconversions - Levilactobacillus brevis ATCC 367.
KEGG pathway lbr00040
Class: Metabolism > Carbohydrate metabolism

[Modules complete in this genome]
  Glucuronate degradation, glucuronate => pyruvate + glyceraldehyde-3P (M00061)
